MapMan bin: Cell cycle organisation > DNA replication > elongation > DNA polymerase epsilon complex > catalytic component POL2/POLE1
Species: Selaginella moellendorffii
Database: MapMan bin assignment (PLAZA 5.0)
Identifier: 13.2.3.3.1
Parent bin: Cell cycle organisation > DNA replication > elongation > DNA polymerase epsilon complex

Genes assigned to this bin (1):
- SMO144G0205
